Organism: Amylolactobacillus amylotrophicus DSM 20534. Proteins placed by automatic annotation (unreviewed entries).

Sub-pathway: D-ribose 5-phosphate from beta-D-ribopyranose
Step 2 of 2: ribokinase (EC 2.7.1.15). Genes: rbsK (FC62_GL000596, A0A0R1GZJ7)
  D-ribose + ATP = D-ribose 5-phosphate + ADP + H(+) [RHEA:13697]

Pathway: D-ribose degradation (carbohydrate metabolism) in Amylolactobacillus amylotrophicus DSM 20534.
